A KEGG organism pathway
Organism: Serratia plymuthica AS9 (Prokaryotes > Bacteria > Enterobacteria > Serratia)
Projected from a reference pathway through KEGG orthologs, so not all of it need apply to this organism.

## Genes
- SerAS9_4681: Peptidylprolyl isomerase [K03767; EC 5.2.1.8]

This pathway is Viral life cycle - HIV-1 - Serratia plymuthica AS9.
KEGG pathway srr03250
Class: Genetic Information Processing > Information processing in viruses
